2-deoxy-D-ribose 1-phosphate degradation in Hymenobacter sedentarius

Class: Carbohydrate degradation. Proteins placed by automatic annotation (unreviewed entries).

Sub-pathway: D-glyceraldehyde 3-phosphate and acetaldehyde from 2-deoxy-alpha-D-ribose 1-phosphate
Step 2 of 2: deoxyribose-phosphate aldolase (EC 4.1.2.4). Genes: deoC (AUC43_08250, A0A0U4C4E2)
  2-deoxy-D-ribose 5-phosphate = D-glyceraldehyde 3-phosphate + acetaldehyde [RHEA:12821]
